Organism: Silvanigrella paludirubra. Proteins placed by automatic annotation (unreviewed entries).

Sub-pathway: GMP from XMP (L-Gln route)
Step 1 of 1: GMP synthase (glutamine-hydrolyzing) (EC 6.3.5.2). Genes: guaA (GCL60_07250, A0A6N6VSM3)
  XMP + L-glutamine + ATP + H2O = GMP + L-glutamate + AMP + diphosphate + 2 H(+) [RHEA:11680]

Pathway: GMP biosynthesis (purine metabolism) in Silvanigrella paludirubra.
